Sec pathway in Sphingorhabdus SMR4y

Genome GCF_002218195.1 (Alphaproteobacteria); 8 of 9 orthologous groups present.

- SecA, Preprotein translocase subunit SecA (COG0653): SPHFLASMR4Y_RS05230 (WP_089132611.1, 913 aa)
- SecB, Preprotein translocase subunit SecB (COG1952): SPHFLASMR4Y_RS12275 (WP_260807155.1, 169 aa)
- SecE, Preprotein translocase subunit SecE (COG0690): SPHFLASMR4Y_RS09780 (WP_067197601.1, 64 aa)
- SecG, Protein translocase subunit SecG (COG1314): SPHFLASMR4Y_RS05335 (WP_089132631.1, 130 aa)
- SecY, Preprotein translocase subunit SecY (COG0201): SPHFLASMR4Y_RS06980 (WP_089132905.1, 457 aa)
- Srp, Signal recognition particle GTPase Srp/Ffh (COG0541): SPHFLASMR4Y_RS04260 (WP_089132451.1, 487 aa)
- FtsY, Signal recognition particle GTPase FtsY (COG0552): SPHFLASMR4Y_RS04280 (WP_089132454.1, 309 aa)
- YidC, Membrane protein insertase Oxa1/YidC/SpoIIIJ (COG0706): SPHFLASMR4Y_RS12310 (WP_089133808.1, 615 aa)
Not found in this genome: Oxa1 (COG1422)
